1-deoxy-D-xylulose 5-phosphate biosynthesis in Mycolicibacterium llatzerense

Class: Metabolic intermediate biosynthesis. Proteins placed by automatic annotation (unreviewed entries).

Sub-pathway: 1-deoxy-D-xylulose 5-phosphate from D-glyceraldehyde 3-phosphate and pyruvate
Step 1 of 1: 1-deoxy-D-xylulose-5-phosphate synthase (EC 2.2.1.7). Genes: dxs (TL10_15270, A0A0D1LJ93)
  D-glyceraldehyde 3-phosphate + pyruvate + H(+) = 1-deoxy-D-xylulose 5-phosphate + CO2 [RHEA:12605]
